A KEGG organism pathway
Organism: Flavobacterium arcticum (Prokaryotes > Bacteria > Bacteroidota > Flavobacterium)
Derived from the reference map by orthology, which does not show that the pathway is active here.

[Reaction sequence 1]
(1) Propanoyl-CoA => (S)-Methylmalonyl-CoA. ATP + Propanoyl-CoA + HCO3- <=> ADP + Orthophosphate + (S)-Methylmalonyl-CoA (R01859, EC 6.4.1.3). Catalysed by propionyl-CoA carboxylase beta subunit: DVK85_04675.
(2) (S)-Methylmalonyl-CoA <=> (R)-Methylmalonyl-CoA. (R)-Methylmalonyl-CoA <=> (S)-Methylmalonyl-CoA (R02765, EC 5.1.99.1). Catalysed by methylmalonyl-CoA/ethylmalonyl-CoA epimerase: mce (DVK85_07230).
(3) (R)-Methylmalonyl-CoA <=> Succinyl-CoA (R00833, EC 5.4.99.2). Catalysed by methylmalonyl-CoA mutase: DVK85_00605, DVK85_00610.

[Further reactions]
  L-Leucine <=> 4-Methyl-2-oxopentanoate. L-Leucine + 2-Oxoglutarate <=> 4-Methyl-2-oxopentanoate + L-Glutamate (R01090, EC 2.6.1.42). Catalysed by branched-chain amino acid aminotransferase: DVK85_12795, DVK85_13340.
  4-Methyl-2-oxopentanoate + Thiamin diphosphate => 3-Methyl-1-hydroxybutyl-ThPP. 4-Methyl-2-oxopentanoate + Thiamin diphosphate <=> 3-Methyl-1-hydroxybutyl-ThPP + CO2 (R07601, EC 1.2.4.4). Catalysed by 2-oxoisovalerate dehydrogenase E1 component: DVK85_10910.
  3-Methyl-1-hydroxybutyl-ThPP + Enzyme N6-(lipoyl)lysine <=> [Dihydrolipoyllysine-residue (2-methylpropanoyl)transferase] S-(3-methylbutanoyl)dihydrolipoyllysine + Thiamin diphosphate (R07602, EC 1.2.4.4). Catalysed by 2-oxoisovalerate dehydrogenase E1 component: DVK85_10910.
  Enzyme N6-(dihydrolipoyl)lysine => Enzyme N6-(lipoyl)lysine. Enzyme N6-(dihydrolipoyl)lysine + NAD+ <=> Enzyme N6-(lipoyl)lysine + NADH + H+ (R07618, EC 1.8.1.4). Catalysed by dihydrolipoyl dehydrogenase: lpdA (DVK85_09505), lpdA (DVK85_09795).
  3-Methylcrotonyl-CoA => 3-Methylglutaconyl-CoA. ATP + 3-Methylcrotonyl-CoA + HCO3- <=> ADP + Orthophosphate + 3-Methylglutaconyl-CoA (R04138, EC 6.4.1.4). Catalysed by 3-methylcrotonyl-CoA carboxylase beta subunit: DVK85_11610.
  (S)-3-Hydroxy-3-methylglutaryl-CoA => Acetoacetate. (S)-3-Hydroxy-3-methylglutaryl-CoA <=> Acetyl-CoA + Acetoacetate (R01360, EC 4.1.3.4). Catalysed by hydroxymethylglutaryl-CoA lyase: DVK85_10545.
  L-Leucine <=> 4-Methyl-2-oxopentanoate. L-Leucine + H2O + NAD+ <=> 4-Methyl-2-oxopentanoate + Ammonia + NADH + H+ (R01088, EC 1.4.1.9). Catalysed by leucine dehydrogenase: DVK85_10585.
  3-Methyl-2-oxobutanoic acid + Thiamin diphosphate => 2-Methyl-1-hydroxypropyl-ThPP. 3-Methyl-2-oxobutanoic acid + Thiamin diphosphate <=> 2-Methyl-1-hydroxypropyl-ThPP + CO2 (R07599, EC 1.2.4.4). Catalysed by 2-oxoisovalerate dehydrogenase E1 component: DVK85_10910.
  2-Methyl-1-hydroxypropyl-ThPP + Enzyme N6-(lipoyl)lysine <=> [Dihydrolipoyllysine-residue (2-methylpropanoyl)transferase] S-(2-methylpropanoyl)dihydrolipoyllysine + Thiamin diphosphate (R07600, EC 1.2.4.4). Catalysed by 2-oxoisovalerate dehydrogenase E1 component: DVK85_10910.
  (S)-3-Methyl-2-oxopentanoic acid + Thiamin diphosphate => 2-Methyl-1-hydroxybutyl-ThPP. (S)-3-Methyl-2-oxopentanoic acid + Thiamin diphosphate <=> 2-Methyl-1-hydroxybutyl-ThPP + CO2 (R07603, EC 1.2.4.4). Catalysed by 2-oxoisovalerate dehydrogenase E1 component: DVK85_10910.
  Enzyme N6-(lipoyl)lysine + 2-Methyl-1-hydroxybutyl-ThPP => [Dihydrolipoyllysine-residue (2-methylpropanoyl)transferase] S-(2-methylbutanoyl)dihydrolipoyllysine + Thiamin diphosphate. 2-Methyl-1-hydroxybutyl-ThPP + Enzyme N6-(lipoyl)lysine <=> [Dihydrolipoyllysine-residue (2-methylpropanoyl)transferase] S-(2-methylbutanoyl)dihydrolipoyllysine + Thiamin diphosphate (R07604, EC 1.2.4.4). Catalysed by 2-oxoisovalerate dehydrogenase E1 component: DVK85_10910.
  2-Methylacetoacetyl-CoA => Propanoyl-CoA + Acetyl-CoA. Propanoyl-CoA + Acetyl-CoA <=> CoA + 2-Methylacetoacetyl-CoA (R00927, EC 2.3.1.16). Catalysed by acetyl-CoA acyltransferase: DVK85_12725.
  Acetyl-CoA <=> Acetoacetyl-CoA. 2 Acetyl-CoA <=> CoA + Acetoacetyl-CoA (R00238, EC 2.3.1.16, 2.3.1.9). Catalysed by acetyl-CoA C-acetyltransferase: DVK85_11420; acetyl-CoA acyltransferase: DVK85_12725.
  Acetyl-CoA + Acetoacetyl-CoA => (S)-3-Hydroxy-3-methylglutaryl-CoA. (S)-3-Hydroxy-3-methylglutaryl-CoA + CoA <=> Acetyl-CoA + H2O + Acetoacetyl-CoA (R01978, EC 2.3.3.10). Catalysed by hydroxymethylglutaryl-CoA synthase: DVK85_07095.
  Acetoacetate <=> Acetoacetyl-CoA. Succinyl-CoA + Acetoacetate <=> Succinate + Acetoacetyl-CoA (R00410, EC 2.8.3.5). Catalysed by 3-oxoacid CoA-transferase subunit A: DVK85_05635; 3-oxoacid CoA-transferase subunit B: DVK85_05640.
  L-Valine <=> 3-Methyl-2-oxobutanoic acid. L-Valine + 2-Oxoglutarate <=> 3-Methyl-2-oxobutanoic acid + L-Glutamate (R01214, EC 2.6.1.42). Catalysed by branched-chain amino acid aminotransferase: DVK85_12795, DVK85_13340.
  L-Valine <=> 3-Methyl-2-oxobutanoic acid. L-Valine + H2O + NAD+ <=> 3-Methyl-2-oxobutanoic acid + Ammonia + NADH + H+ (R01434, EC 1.4.1.9). Catalysed by leucine dehydrogenase: DVK85_10585.
  L-Isoleucine <=> (S)-3-Methyl-2-oxopentanoic acid. L-Isoleucine + 2-Oxoglutarate <=> (S)-3-Methyl-2-oxopentanoic acid + L-Glutamate (R02199, EC 2.6.1.42). Catalysed by branched-chain amino acid aminotransferase: DVK85_12795, DVK85_13340.

The pathway described above: Valine, leucine and isoleucine degradation - Flavobacterium arcticum
KEGG pathway fat00280
Class: Metabolism > Amino acid metabolism
